MapMan bin: Solute transport > carrier-mediated transport > APC superfamily > AAAP family > proline transporter (ProT)
Species: Ceratophyllum demersum
Database: MapMan bin assignment (PLAZA 5.0)
Identifier: 24.2.3.4.3
Parent bin: Solute transport > carrier-mediated transport > APC superfamily > AAAP family

Genes assigned to this bin (2):
- CDE04G2963
- CDE07G1885
